L-histidine biosynthesis

Organism: Zea mays Ky21
Source: MaizeGDB_E2P2_Ky21 E2P2 pathway table (computationally predicted pathway/genome database)

Identifier: HISTSYN-PWY
Pathway class: L-histidine Biosynthesis
Linked pathways: 5-amino-1-(5-phospho-D-ribosyl)imidazole-4-carboxamide -> Inosine-5'-phosphate Biosynthesis; 5-phospho-α-D-ribose 1-diphosphate -> PRPP biosynthesis
Evidence in the reference record: experimental

Summary (from the reference record of this pathway):
The pathway in plants is essentially the same as that operating in microorganisms. However, there are a few noteworthy differences between the plant enzymes and the microbial enzymes: 1) the second and third steps are catalyzed by a single bifunctional enzyme in plants. 2) the fifth step, conversion of phosphoribulosylformimino-AICAR-phosphate (BBM III) to D-erythro-1-(imidazol-4-yl)-glycerol 3-phosphate (IGP) and 5-amino-1-(5-phospho-D-ribosyl)imidazole-4-carboxamide (AICAR), requires two catalytic functions, including the transfer of an amide from L-glutamine, and a cyclization reaction. In prokaryotes, these two catalytic activities are encoded by two genes whose proteins form a complex. In yeast and plants, this conversion is catalyzed by a bifunctional enzyme. 3) like the yeast enzyme but unlike the E. coli enzyme, the plant imidazoleglycerol-phosphate dehydratase is a monofunctional enzyme lacking the histidinol phosphatase activity. In all organisms operating the pathway, the enzyme catalyzing the first step is feedback-inhibited by L-histidine. In plants, the entire pathway is located inside the chloroplast. Plant histidine biosynthesis has been recently reviewed in [PMID 16547652]. The overall level of histidine present in Arabidopsis plants seems to be controlled by the activity of the first enzyme in the pathway because overexpression of either AT1G58080 or AT1G09795 increases the total free histidine content measured in the rosette leaves of Arabidopsis plants. Meanwhile, overexpression of seven downstream genes in the pathway fails to increase the histidine levels [PMID 19486323].

Reactions in order:
1. ATP + 5-phospho-α-D-ribose 1-diphosphate <=> 1-(5-phospho-β-D-ribosyl)-ATP + diphosphate (EC 2.4.2.17; ATPPHOSPHORIBOSYLTRANS-RXN)
   enzyme: ATP phosphoribosyltransferase, encoded by Zm00031ab329760
2. 1-(5-phospho-β-D-ribosyl)-ATP + H2O => 1-(5-phospho-β-D-ribosyl)-AMP + diphosphate + H+ (EC 3.6.1.31; HISTPRATPHYD-RXN)
   enzyme: phosphoribosyl-ATP diphosphatase, encoded by Zm00031ab346400
3. 1-(5-phospho-β-D-ribosyl)-AMP + H2O => 1-(5-phospho-β-D-ribosyl)-5-[(5-phosphoribosylamino)methylideneamino]imidazole-4-carboxamide (EC 3.5.4.19; HISTCYCLOHYD-RXN)
   enzyme: phosphoribosyl-AMP cyclohydrolase, encoded by Zm00031ab346400
4. 1-(5-phospho-β-D-ribosyl)-5-[(5-phosphoribosylamino)methylideneamino]imidazole-4-carboxamide => phosphoribulosylformimino-AICAR-phosphate (EC 5.3.1.16; PRIBFAICARPISOM-RXN)
   enzyme: 1-(5-phosphoribosyl)-5-[(5-phosphoribosylamino)methylideneamino]imidazole-4-carboxamide isomerase, encoded by Zm00031ab020750, Zm00031ab298780
5. phosphoribulosylformimino-AICAR-phosphate + L-glutamine => H+ + L-glutamate + D-erythro-1-(imidazol-4-yl)-glycerol 3-phosphate + 5-amino-1-(5-phospho-D-ribosyl)imidazole-4-carboxamide (EC 4.3.2.10; GLUTAMIDOTRANS-RXN)
   no enzyme is linked to this step in the database
6. D-erythro-1-(imidazol-4-yl)-glycerol 3-phosphate => 3-(imidazol-4-yl)-2-oxopropyl phosphate + H2O (EC 4.2.1.19; IMIDPHOSDEHYD-RXN)
   enzyme: imidazoleglycerol-phosphate dehydratase, encoded by Zm00031ab073030
7. 3-(imidazol-4-yl)-2-oxopropyl phosphate + L-glutamate <=> L-histidinol phosphate + 2-oxoglutarate (EC 2.6.1.9; HISTAMINOTRANS-RXN)
   enzyme: histidinol-phosphate transaminase, encoded by Zm00031ab263010
8. L-histidinol phosphate + H2O => histidinol + phosphate (EC 3.1.3.15; HISTIDPHOS-RXN; location: periplasm (sensu Gram-negative Bacteria), cytosol)
   enzyme: histidinol-phosphatase, encoded by Zm00031ab347070
9. histidinol + NAD+ <=> H+ + histidinal + NADH (EC 1.1.1.23; HISTOLDEHYD-RXN)
   no enzyme is linked to this step in the database
10. histidinal + NAD+ + H2O => 2 H+ + L-histidine + NADH (EC 1.1.1.23; HISTALDEHYD-RXN)
   no enzyme is linked to this step in the database

Genes (7): Zm00031ab329760, Zm00031ab346400, Zm00031ab020750, Zm00031ab298780, Zm00031ab073030, Zm00031ab263010, Zm00031ab347070
